Organism: Streptomyces lonarensis. Proteins placed by automatic annotation (unreviewed entries).

Sub-pathway: L-alanine and anthranilate from L-kynurenine
Step 1 of 1: kynureninase (EC 3.7.1.3). Genes: kynU (HCN56_19685, A0A7X6D3X6)
  L-kynurenine + H2O = anthranilate + L-alanine + H(+) [RHEA:16813]
  3-hydroxy-L-kynurenine + H2O = 3-hydroxyanthranilate + L-alanine + H(+) [RHEA:25143]

Pathway: L-kynurenine degradation (amino-acid degradation) in Streptomyces lonarensis.
